Hexose metabolism in Syphacia muris

Class: Carbohydrate metabolism. Proteins placed by automatic annotation (unreviewed entries).

Member: hexokinase (EC 2.7.1.1); glucokinase (EC 2.7.1.2). Genes: A0A158R4P1
  D-glucose + ATP = D-glucose 6-phosphate + ADP + H(+) [RHEA:17825]
  a D-hexose + ATP = a D-hexose 6-phosphate + ADP + H(+) [RHEA:22740]
Member: hexokinase (EC 2.7.1.1); glucokinase (EC 2.7.1.2). Genes: A0A158R513
  D-glucose + ATP = D-glucose 6-phosphate + ADP + H(+) [RHEA:17825]
  a D-hexose + ATP = a D-hexose 6-phosphate + ADP + H(+) [RHEA:22740]
  D-fructose + ATP = D-fructose 6-phosphate + ADP + H(+) [RHEA:16125]
Member: hexokinase (EC 2.7.1.1); glucokinase (EC 2.7.1.2). Genes: A0A0N5AW15, A0A158R5I8
  D-glucose + ATP = D-glucose 6-phosphate + ADP + H(+) [RHEA:17825]
  a D-hexose + ATP = a D-hexose 6-phosphate + ADP + H(+) [RHEA:22740]
  D-fructose + ATP = D-fructose 6-phosphate + ADP + H(+) [RHEA:16125]
  D-mannose + ATP = D-mannose 6-phosphate + ADP + H(+) [RHEA:11028]
